2589786.3 (emmamglass/ProbioticsAndWomensHealth): Nicotinate and nicotinamide metabolism
Organism: Streptococcus shenyangsis
13 reactions and 15 genes.
The model file names no subsystems; reactions are grouped by the subsystem or pathway that their identifiers have in BiGG, VMH, KEGG or MetaCyc, so a group may be only a fragment of its pathway.
Identifiers like spn:SP_1098 are KEGG genes, often of other species, which seem to stand in for this genome's matching genes.

reaction | equation | compartment | EC | gene rule | PMID
Rxnbwi-19.X | ATP + NAD <-> NADP + ADP + H+ | cytosol | 2.7.1.23 | spn:SP_1098 | -
Nicotinate D-ribonucleoside:orthophosphate ribosyltransferase | Nicotinate D-ribonucleoside + Phosphate <-> Niacin + H+ + Ribose 1-phosphate | cytosol | 2.4.2.1 | smb:smi_0879 or sgw:D7D53_03290 | -
Nicotinate Phosphoribosyltransferase | PPi + Nicotinate ribonucleotide <-> PRPP + Niacin | cytosol | 2.4.2.11 | std:SPPN_07085 or aaxa:NCTC10138_01451 | -
Nicotinamidase | H2O + Nicotinamide <-> NH3 + Niacin | cytosol | 3.5.1.19, 3.5.1.4 | tep:TepRe1_1603 | -
N-Ribosylnicotinamide:orthophosphate ribosyltransferase | N-Ribosylnicotinamide + Phosphate <-> Nicotinamide + H+ + Ribose 1-phosphate | cytosol | 2.4.2.1 | smb:smi_0879 or sgw:D7D53_03290 | -
NAD diphosphatase | H2O + NAD -> AMP + 2 H+ + Nicotinamide ribonucleotide | cytosol | 3.6.1.22, 3.6.1.9 | ccyn:CGC48_02370 or pit:PIN17_A1180 | -
Atp:Nicotinamide-Nucleotide Adenylyltransferase, Nucleus | Nicotinamide ribonucleotide + ATP <-> NAD + PPi | cytosol | 2.7.7.1, 2.7.7.18 | smb:smi_1637 or smf:Smon_0517 or mul:MUL_3692 or obj:EIO64_03080 | -
Nicotinamide-D-ribonucleotide amidohydrolase | H2O + Nicotinamide ribonucleotide <-> NH3 + Nicotinate ribonucleotide | cytosol | 3.5.1.42 | sgw:D7D53_00210 | -
Atp:Nicotinamide-Nucleotide Adenylyltransferase, Nucleus | Nicotinate ribonucleotide + ATP -> Deamido-NAD + PPi | cytosol | 2.7.7.1, 2.7.7.18 | smb:smi_1637 or smf:Smon_0517 or mul:MUL_3692 or obj:EIO64_03080 | -
Deamino-NAD+ nucleotidohydrolase | H2O + Deamido-NAD <-> AMP + 2 H+ + Nicotinate ribonucleotide | cytosol | 3.6.1.22, 3.6.1.9 | ccyn:CGC48_02370 or pit:PIN17_A1180 | -
Nad(+) Synthetase | ATP + NH3 + Deamido-NAD -> NAD + PPi + AMP + 2 H+ | cytosol | 6.3.1.5, 6.3.5.1 | snm:SP70585_1458 | -
ATP:N-ribosylnicotinamide 5'-phosphotransferase | ATP + N-Ribosylnicotinamide <-> ADP + H+ + Nicotinamide ribonucleotide | cytosol | 2.7.1.22 | smf:Smon_0517 | -
Maleamate Amidohydrolase | Maleate + NH3 <-> Maleamate + H2O | cytosol | 3.5.1.107 | ais:BUW96_02615 | -

Genes: spn:SP_1098, smb:smi_0879, sgw:D7D53_03290, smb:smi_1637, smf:Smon_0517, mul:MUL_3692, obj:EIO64_03080, ccyn:CGC48_02370, pit:PIN17_A1180, std:SPPN_07085, aaxa:NCTC10138_01451, sgw:D7D53_00210, ais:BUW96_02615, tep:TepRe1_1603, snm:SP70585_1458